phaeogem Pylaiella littoralis: fatty acid beta-oxidation II (peroxisome)
Organism: Pylaiella littoralis
5 reactions and 24 genes.

reaction | equation | compartment | EC | gene rule | PMID
ACYLCOASYN-RXN: 2,3,4-saturated fatty acyl-CoA synthetase | a 2,3,4-saturated fatty acid + CoA + ATP -> a 2,3,4-saturated fatty acyl CoA + diphosphate + AMP | cytosol | - | (P_littoralis_Contig407_21_4) or (P_littoralis_Contig279_20_8) or (P_littoralis_Contig279_13_1) or (P_littoralis_Contig417_45_1) or (P_littoralis_Contig224_30_1) | -
RXN-11026: acyl-CoA oxidase (octadecanoyl-CoA), peroxisomal | a 2,3,4-saturated fatty acyl CoA + dioxygen -> a (2E)-2-enoyl-CoA + hydrogen peroxide | cytosol | - | (P_littoralis_Contig307_23_2) or (P_littoralis_Contig34_12_4) | -
ENOYL-COA-HYDRAT-RXN: enoyl-CoA hydratase | a (2E)-2-enoyl-CoA + H2O -> a 2,3,4-saturated (3S)-3-hydroxyacyl-CoA | cytosol | - | (P_littoralis_Contig94_32_2) or (P_littoralis_Contig29_184_2) or (P_littoralis_Contig308_5_4) or (P_littoralis_Contig71_86_3) or (P_littoralis_Contig209_10_1) or (P_littoralis_Contig32_173_1) or (P_littoralis_Contig205_56_2) or (P_littoralis_Contig1406_4_1) or (P_littoralis_Contig289_44_2) | -
OHACYL-COA-DEHYDROG-RXN: 3-hydroxyacyl-CoA dehydrogenase | a 2,3,4-saturated (3S)-3-hydroxyacyl-CoA + NAD+ -> a 2,3,4-saturated 3-oxoacyl-CoA + NADH + H+ | cytosol | - | (P_littoralis_Contig702_24_3) or (P_littoralis_Contig32_173_1) or (P_littoralis_Contig133_62_2) or (P_littoralis_Contig308_5_4) or (P_littoralis_Contig209_10_1) or (P_littoralis_Contig5_172_3) or (P_littoralis_Contig20_203_1) or (P_littoralis_Contig133_61_1) or (P_littoralis_Contig289_44_2) or (P_littoralis_Contig1406_4_1) or (P_littoralis_Contig2_61_1) or (P_littoralis_Contig1406_4_1 and P_littoralis_Contig133_62_2) | -
KETOACYLCOATHIOL-RXN: acetyl-CoA C-acyltransferase | a 2,3,4-saturated 3-oxoacyl-CoA + CoA -> a 2,3,4-saturated fatty acyl CoA + acetyl-CoA | cytosol | - | (P_littoralis_Contig71_67_1) or (P_littoralis_Contig209_10_1) or (P_littoralis_Contig308_5_4) or (P_littoralis_Contig153_4_4) | -